# misc > misc2;nucleotide metabolism > degradation;hormone metabolism > abscisic acid > synthesis-degradation > synthesis > abscisic aldehyde oxidase;hormone metabolism > abscisic acid > synthesis-degradation

Organism: Chlamydomonas reinhardtii
Source: MapMan bin assignment (MapMan 3, JGI v5.5)

Genes assigned to this bin (1):
- CHLRE_11g467688v5 (uncharacterized protein)

Parent bin: misc > misc2;nucleotide metabolism > degradation;hormone metabolism > abscisic acid > synthesis-degradation > synthesis > abscisic aldehyde oxidase;hormone metabolism > abscisic acid
